RNA biosynthesis > transcriptional regulation > transcriptional repression > LEUNIG-SEUSS repressor complex > component LUG/LUH
Erigeron canadensis, MapMan bin assignment (PLAZA 5.0)

Identifier: 15.5.51.6.1
Parent bin: RNA biosynthesis > transcriptional regulation > transcriptional repression > LEUNIG-SEUSS repressor complex

Genes assigned to this bin (8):
ECA248G0047, ECA248G2183, ECA246G4130, ECA247G1726, ECA233G2827, ECA248G0109, ECA248G0289, ECA234G0331
